A KEGG organism pathway
Organism: Fructilactobacillus carniphilus (Prokaryotes > Bacteria > Bacilli > Fructilactobacillus)
Derived from the reference map by orthology, which does not show that the pathway is active here.
Only part of this genome's gene assignments is listed here.

## Reactions
  Acetyl-CoA => Acetoacetyl-CoA. 2 Acetyl-CoA <=> CoA + Acetoacetyl-CoA (R00238, EC 2.3.1.9). Catalysed by acetyl-CoA C-acetyltransferase: M3M37_06640.
  Glyoxylate + L-Glutamate => 2-Oxoglutarate + Glycine. Glycine + 2-Oxoglutarate <=> Glyoxylate + L-Glutamate (R00372, EC 2.6.1.-). Catalysed by 2-aminoadipate transaminase: M3M37_07105.
  Glyoxylate => Glycine. L-Alanine + Glyoxylate <=> Pyruvate + Glycine (R00369, EC 2.6.1.-). Catalysed by 2-aminoadipate transaminase: M3M37_07105.
  L-Glutamate => L-Glutamine. ATP + L-Glutamate + Ammonia <=> ADP + Orthophosphate + L-Glutamine (R00253, EC 6.3.1.2). Catalysed by glutamine synthetase: glnA (M3M37_04560).

The pathway described above: Glyoxylate and dicarboxylate metabolism - Fructilactobacillus carniphilus
KEGG pathway fcp00630
Class: Metabolism > Carbohydrate metabolism
